Organism: Punica granatum
Source: MapMan bin assignment (PLAZA 5.0)

Genes assigned to this bin (1):
- PGR083G1762

MapMan bin: Photosynthesis > calvin cycle > phosphopentose epimerase
Identifier: 1.2.10
Parent bin: Photosynthesis > calvin cycle
